D-Glutamine and D-glutamate metabolism in unclassified Ruminococcus (metagenomic species pangenome msp_1271)
Subsystem of Gut microbiome atlas model msp_1271, a genome-scale metabolic model of unclassified Ruminococcus (metagenomic species pangenome msp_1271). It holds 3 reactions.
The model file names no subsystems; reactions are grouped by the subsystem or pathway that their identifiers have in BiGG, VMH, KEGG or MetaCyc, so a group may be only a fragment of its pathway.

- L-Glutamate <=> D-Glutamate in the cytosol. L-Glutamate racemase (EC 5.1.1.3), no gene assigned.
- ATP + D-Glutamate + UDP-N-acetylmuramoyl-L-alanine => ADP + Phosphate + H+ + UDP-N-acetylmuramoyl-L-alanyl-D-glutamate in the cytosol. UDP-N-acetylmuramoyl-L-alanine:D-glutamate ligase(ADP-forming) (EC 6.3.2.9), no gene assigned.
- ATP + L-Alanine + UDP-MurNAc => ADP + Phosphate + H+ + UDP-N-acetylmuramoyl-L-alanine in the cytosol. UDP-N-acetylmuramate:L-alanine ligase (ADP-forming) (EC 6.3.2.8), no gene assigned.